Protoporphyrin-IX biosynthesis in Candidatus Brocadia fulgida

Class: Porphyrin-containing compound metabolism. Proteins placed by automatic annotation (unreviewed entries).

Sub-pathway: 5-aminolevulinate from L-glutamyl-tRNA(Glu)
Step 1 of 2: glutamyl-tRNA reductase (EC 1.2.1.70). Genes: hemA (BROFUL_01879, A0A0M2UUA8)
  (S)-4-amino-5-oxopentanoate + tRNA(Glu) + NADP(+) = L-glutamyl-tRNA(Glu) + NADPH + H(+) [RHEA:12344]
Step 2 of 2: glutamate-1-semialdehyde 2,1-aminomutase (EC 5.4.3.8). Genes: hemL (BROFUL_02851, A0A0M2UQV4)
  (S)-4-amino-5-oxopentanoate = 5-aminolevulinate [RHEA:14265]

Sub-pathway: coproporphyrinogen-III from 5-aminolevulinate
Step 1 of 4: porphobilinogen synthase (EC 4.2.1.24). Genes: BROFUL_01751 (A0A0M2UVE0)
  2 5-aminolevulinate = porphobilinogen + 2 H2O + H(+) [RHEA:24064]
